Clade-specific metabolism > Brassicaceae > glucosinolate degradation
Oropetium thomaeum, MapMan bin assignment (PLAZA 5.0)

Identifier: 30.1.2
Parent bin: Clade-specific metabolism > Brassicaceae
Child terms with annotated genes: Clade-specific metabolism > Brassicaceae > glucosinolate degradation > nitrilase (2)

Clade-specific metabolism > Brassicaceae > glucosinolate degradation > nitrilase (2):
Ot_Chr1_g02839 Ot_Chr1_gn31576
